One subsystem of EMBL GEMs Lamprocystis purpurea DSM 4197, a genome-scale metabolic model of Lamprocystis purpurea DSM 4197: 6 reactions and 4 genes.
The model file names no subsystems; reactions are grouped by the subsystem or pathway that their identifiers have in BiGG, VMH, KEGG or MetaCyc, so a group may be only a fragment of its pathway.

1. Acyl Carrier Protein Synthase, EC 3.6.1.-
   Coenzyme A + H2O → 2 H+ + Pantetheine 4'-phosphate + Adenosine 3',5'-bisphosphate  (cytosol)
   Genes: WP_083924583.1

2. Hydroxymethylpyrimidine kinase (CTP)
   4-Amino-5-hydroxymethyl-2-methylpyrimidine + CTP → 4-Amino-2-methyl-5-phosphomethylpyrimidine + CDP + H+  (cytosol)
   Genes: WP_020505283.1

3. Hydroxymethylpyrimidine kinase (UTP)
   4-Amino-5-hydroxymethyl-2-methylpyrimidine + UTP → 4-Amino-2-methyl-5-phosphomethylpyrimidine + H+ + UDP  (cytosol)
   Genes: WP_020505283.1

4. Hydroxymethylpyrimidine kinase (GTP)
   4-Amino-5-hydroxymethyl-2-methylpyrimidine + GTP → 4-Amino-2-methyl-5-phosphomethylpyrimidine + GDP + H+  (cytosol)
   Genes: WP_020505283.1

5. 2C-methyl-D-erythritol 2,4 cyclodiphosphate dehydratase
   2-C-methyl-D-erythritol 2,4-cyclodiphosphate + H+ + Ferredoxin (reduced form 4:2) → 1-hydroxy-2-methyl-2-(E)-butenyl 4-diphosphate + H2O + Ferredoxin (oxidized form 4:2)  (cytosol)
   Genes: WP_040527635.1

6. Phosphopantothenate-cysteine ligase, EC 6.3.2.5
   D-4'-Phosphopantothenate + CTP + L-Cysteine → N-((R)-4-Phosphopantothenoyl)-L-cysteine + CDP + H+ + Phosphate  (cytosol)
   Genes: WP_020507947.1

Subsystem: Vitamins and Cofactor Biosynthesis